One subsystem of AGORA2 Lactobacillus agilis UMNLA4, a genome-scale metabolic model of Lactobacillus agilis UMNLA4, version 2.01: 9 reactions and 5 genes.
Reactions are grouped by the subsystem they have in other AGORA2 strains.

reaction | equation | compartment | EC | gene rule | PMID
2-Acetolactate pyruvate-lyase (carboxylating) | (S)-2-Acetolactate + Thiamine diphosphate <=> Hydroxy ethyl Thiamin diphosphate + Pyruvate | cytoplasm | 2.2.1.6 | AYP72_RS02915 | -
pyruvatethiamin diphosphate acetaldehydetransferase | H+ + Pyruvate + Thiamine diphosphate => CO2 + Hydroxy ethyl Thiamin diphosphate | cytoplasm | 2.2.1.6 | AYP72_RS02915 or (AYP72_RS04365 and AYP72_RS04360) | -
Isoleucine Transaminase | 2-Oxoglutarate + L-isoleucine <=> 3-methyl-2-oxopentanoate + L-glutamate | cytoplasm | 2.6.1.42 | AYP72_RS04460 | -
2-oxoisovalerate dehydrogenase (acylating; 3-methyl-2-oxopentanoate) | 3-methyl-2-oxopentanoate + CoA + NAD+ => 2-methylbutanoyl-CoA(4-) + CO2 + NADH | cytoplasm | 1.2.1.25 | - | -
Leucine Transaminase | 2-Oxoglutarate + L-leucine <=> 4-methyl-2-oxopentanoate + L-glutamate | cytoplasm | 2.6.1.42, 2.6.1.6, 2.6.1.67 | AYP72_RS04460 | -
2-oxoisovalerate dehydrogenase (acylating; 4-methyl-2-oxopentaoate) | 4-methyl-2-oxopentanoate + CoA + NAD+ <=> CO2 + Isovaleryl-CoA + NADH | cytoplasm | 1.2.1.25 | - | -
Valine Transaminase | 2-Oxoglutarate + L-valine <=> 3-methyl-2-oxobutanoate + L-glutamate | cytoplasm | 2.6.1.42, 2.6.1.6 | AYP72_RS04460 | -
Lipoamide synthase | S-Acetyldihydrolipoamide + Thiamine diphosphate => Hydroxy ethyl Thiamin diphosphate + lipoamide | cytoplasm | 1.2.4.1 | AYP72_RS04365 and AYP72_RS04360 | -
2-Methylacetyl-CoA thiolase | 2-methylacetoacetyl-CoA(4-) + CoA => Acetyl-CoA + Propanoyl-CoA | cytoplasm | 2.3.1.16 | AYP72_RS02370 | -

Genes: AYP72_RS02915, AYP72_RS04365, AYP72_RS04360, AYP72_RS04460, AYP72_RS02370

Subsystem: Valine, leucine, and isoleucine metabolism